FAD biosynthesis in Acidovorax delafieldii 2AN

Class: Cofactor biosynthesis. Proteins placed by automatic annotation (unreviewed entries).

Sub-pathway: FAD from FMN
Step 1 of 1: FAD synthase (EC 2.7.7.2). Genes: AcdelDRAFT_2602 (C5T6S2)
  FMN + ATP + H(+) = FAD + diphosphate [RHEA:17237]
